Organism: Polioptila caerulea. Proteins placed by automatic annotation (unreviewed entries).

Member: 4-hydroxybenzoate polyprenyltransferase (EC 2.5.1.39). Genes: Ubiad1 (POLCAE_R08458, A0A7K5E8Z3)
  menadiol + (2E,6E,10E)-geranylgeranyl diphosphate = menaquinol-4 + diphosphate [RHEA:74083]
  all-trans-decaprenyl diphosphate + 4-hydroxybenzoate = 4-hydroxy-3-(all-trans-decaprenyl)benzoate + diphosphate [RHEA:44564]

Pathway: menaquinone biosynthesis (quinol/quinone metabolism) in Polioptila caerulea.
